One subsystem of Gut microbiome atlas model msp_1180, a genome-scale metabolic model of unclassified RF39 Mollicutes (metagenomic species pangenome msp_1180): 10 reactions.
The model file names no subsystems; reactions are grouped by the subsystem or pathway that their identifiers have in BiGG, VMH, KEGG or MetaCyc, so a group may be only a fragment of its pathway.

1. beta-D-Glucoside glucohydrolase, EC 3.2.1.21
   H2O + CELB -> 2 beta-D-Glucose  (cytosol)

2. 1,4-beta-D-Glucan glucohydrolase, EC 3.2.1.74, 3.2.1.21
   H2O + CELB -> 2 D-Glucose  (cytosol)

3. UDP-D-glucuronate carboxy-lyase, EC 4.1.1.35
   H+ + UDPglucuronate <-> CO2 + UDP-xylose  (cytosol)

4. Sucrose 6-phosphate fructohydrolase, EC 3.2.1.26
   H2O + 6-Phosphosucrose -> D-glucose-6-phosphate + D-Fructose  (cytosol)

5. 1,4-alpha-D-Glucan:orthophosphate alpha-D-glucosyltransferase, EC 2.4.1.1
   Phosphate + H+ + Starch <-> Glucose-1-phosphate + Amylose  (cytosol)

6. ATP:alpha-D-glucose-1-phosphate adenyltransferase, EC 2.7.7.27
   ATP + Glucose-1-phosphate <-> PPi + ADPglucose  (cytosol)

7. Cyclomaltodextrin dextrin-hydrolase (decyclizing), EC 3.2.1.54
   H2O + Cyclomaltodextrin -> Maltodextrin  (cytosol)

8. D-Glucoside glucohydrolase, EC 3.2.1.21
   H2O + D-Glucoside -> D-Glucose + ROH  (cytosol)

9. 1,4-alpha-D-Glucan maltohydrolase, EC 3.2.1.2
   Starch -> 4 D-Glucose + Maltose  (cytosol)

10. alpha-D-Glucoside glucohydrolase, EC 3.2.1.20
   H2O + Maltose -> 2 D-Glucose  (cytosol)

Subsystem: Starch and sucrose metabolism